One subsystem of AGORA2 Acetivibrio cellulolyticus CD2, a genome-scale metabolic model of Acetivibrio cellulolyticus CD2, version 2.01: 147 reactions and 20 genes (part 2 of 2).

- CTP + H+ + 1,2-ditetradec-7-enoyl-sn-glycerol 3-phosphate → CDP-1,2-ditetradec-7-enoylglycerol + Diphosphate in the cytosol. CDP-diacylglycerol synthetase (n-C14:1) (EC 2.7.7.41), encoded by ACECE_RS0224475. MetaNetX MNXR68649.
- CDP-1,2-ditetradec-7-enoylglycerol + Glycerol 3-phosphate → CMP + H+ + Phosphatidylglycerophosphate (ditetradec-7-enoyl, n-C14:1) in the cytosol. Phosphatidylglycerol synthase (n-C14:1) (EC 2.7.8.5), encoded by ACECE_RS0212175 or ACECE_RS0224085. MetaNetX MNXR69694.
- 1,2-Diacyl-sn-glycerol (dihexadecanoyl, n-C16:0) + ATP → ADP + H+ + 1,2-dihexadecanoyl-sn-glycerol 3-phosphate in the cytosol. diacylglycerol kinase (n-C16:0) (EC 2.7.1.107), encoded by ACECE_RS0203215. MetaNetX MNXR82117.
- 1,2-Diacyl-sn-glycerol (dihexadec-9-enoyl, n-C16:1) + ATP → ADP + H+ + 1,2-dihexadec-9-enoyl-sn-glycerol 3-phosphate in the cytosol. diacylglycerol kinase (n-C16:1) (EC 2.7.1.107), encoded by ACECE_RS0203215. MetaNetX MNXR94182.
- CTP + H+ + 1,2-dihexadec-9-enoyl-sn-glycerol 3-phosphate → CDP-1,2-dihexadec-9-enoylglycerol + Diphosphate in the cytosol. CDP-diacylglycerol synthetase (n-C16:1) (EC 2.7.7.41), encoded by ACECE_RS0224475. MetaNetX MNXR68652.
- CDP-1,2-dihexadec-9-enoylglycerol + Glycerol 3-phosphate → CMP + H+ + Phosphatidylglycerophosphate (dihexadec-9-enoyl, n-C16:1) in the cytosol. Phosphatidylglycerol synthase (n-C16:1) (EC 2.7.8.5), encoded by ACECE_RS0212175 or ACECE_RS0224085. MetaNetX MNXR69697.
- 1,2-Diacyl-sn-glycerol (dioctadecanoyl, n-C18:0) + ATP → ADP + H+ + 1,2-dioctadecanoyl-sn-glycerol 3-phosphate in the cytosol. diacylglycerol kinase (n-C18:0) (EC 2.7.1.107), encoded by ACECE_RS0203215. MetaNetX MNXR94183.
- 1,2-Diacyl-sn-glycerol (dioctadec-11-enoyl, n-C18:1) + ATP → ADP + H+ + 1,2-dioctadec-11-enoyl-sn-glycerol 3-phosphate in the cytosol. diacylglycerol kinase (n-C18:1) (EC 2.7.1.107), encoded by ACECE_RS0203215. MetaNetX MNXR94184.
- CTP + H+ + 1,2-dioctadec-11-enoyl-sn-glycerol 3-phosphate → CDP-1,2-dioctadec-11-enoylglycerol + Diphosphate in the cytosol. CDP-diacylglycerol synthetase (n-C18:1) (EC 2.7.7.41), encoded by ACECE_RS0224475. MetaNetX MNXR68654.
- CDP-1,2-dioctadec-11-enoylglycerol + Glycerol 3-phosphate → CMP + H+ + Phosphatidylglycerophosphate (dioctadec-11-enoyl, n-C18:1) in the cytosol. Phosphatidylglycerol synthase (n-C18:1) (EC 2.7.8.5), encoded by ACECE_RS0212175 or ACECE_RS0224085. MetaNetX MNXR69699.
- sn-Glycero-3-phosphocholine + H2O → Choline + Glycerol 3-phosphate + H+ in the cytosol. Glycerophosphodiester Phosphodiesterase (Glycerophosphocholine) (EC 3.1.4.2, 3.1.4.46), encoded by ACECE_RS0216250 or ACECE_RS0213175. Rhea 16064; KEGG R01030; MetaNetX MNXR100410.
- Dodecanoyl-ACP (n-C12:0ACP) + Glycerol 3-phosphate → 1-acyl-sn-glycerol 3-phosphate(2-) + acyl carrier protein in the cytosol. glycerol-3-phosphate acyltransferase (C12:0) (EC 2.3.1.15), encoded by ACECE_RS0224075 and ACECE_RS0224640. MetaNetX MNXR55513.
- 1-acyl-sn-glycerol 3-phosphate(2-) + Dodecanoyl-ACP (n-C12:0ACP) → acyl carrier protein + 1,2-didodecanoyl-sn-glycerol 3-phosphate in the cytosol. 1-tetradecanoyl-sn-glycerol 3-phosphate O-acyltransferase (n-C12:0) (EC 2.3.1.51), encoded by ACECE_RS0219100. MetaNetX MNXR68311.
- 1-acyl-sn-glycerol 3-phosphate(2-) + H2O → laurate + Glycerol 3-phosphate + H+ in the cytosol. Lysophospholipase L1 (2-acylglycerophosphotidate, n-C12:0) (EC 3.1.1.5), encoded by ACECE_RS0217120. MetaNetX MNXR3269.
- Glycerol 3-phosphate + Myristoyl-ACP (n-C14:0ACP) → 1-tetradecanoyl-sn-glycerol 3-phosphate + acyl carrier protein in the cytosol. glycerol-3-phosphate acyltransferase (C14:0) (EC 2.3.1.15), encoded by ACECE_RS0224640 and ACECE_RS0224075. MetaNetX MNXR69065.
- 1-tetradecanoyl-sn-glycerol 3-phosphate + Myristoyl-ACP (n-C14:0ACP) → acyl carrier protein + 1,2-ditetradecanoyl-sn-glycerol 3-phosphate in the cytosol. 1-tetradecanoyl-sn-glycerol 3-phosphate O-acyltransferase (n-C14:0) (EC 2.3.1.51), encoded by ACECE_RS0219100. MetaNetX MNXR81582.
- 1-tetradecanoyl-sn-glycerol 3-phosphate + H2O → Glycerol 3-phosphate + H+ + tetradecanoate (n-C14:0) in the cytosol. Lysophospholipase L1 (2-acylglycerophosphotidate, n-C14:0) (EC 3.1.1.5), encoded by ACECE_RS0217120. MetaNetX MNXR3270.
- Glycerol 3-phosphate + cis-tetradec-7-enoyl-[acyl-carrier protein] (n-C14:1) → 1-tetradec-7-enoyl-sn-glycerol 3-phosphate + acyl carrier protein in the cytosol. glycerol-3-phosphate acyltransferase (C14:1) (EC 2.3.1.15), encoded by ACECE_RS0224075 and ACECE_RS0224640. MetaNetX MNXR69066.
- 1-tetradec-7-enoyl-sn-glycerol 3-phosphate + cis-tetradec-7-enoyl-[acyl-carrier protein] (n-C14:1) → acyl carrier protein + 1,2-ditetradec-7-enoyl-sn-glycerol 3-phosphate in the cytosol. 1-tetradec-7-enoyl-sn-glycerol 3-phosphate O-acyltransferase (n-C14:1) (EC 2.3.1.51), encoded by ACECE_RS0219100. MetaNetX MNXR68313.
- 1-tetradec-7-enoyl-sn-glycerol 3-phosphate + H2O → Glycerol 3-phosphate + H+ + tetradecenoate (n-C14:1) in the cytosol. Lysophospholipase L1 (2-acylglycerophosphotidate, n-C14:1) (EC 3.1.1.5), encoded by ACECE_RS0217120. MetaNetX MNXR69333.
- Glycerol 3-phosphate + Palmitoyl-ACP (n-C16:0ACP) → 1-hexadecanoyl-sn-glycerol 3-phosphate + acyl carrier protein in the cytosol. glycerol-3-phosphate acyltransferase (C16:0) (EC 2.3.1.15), encoded by ACECE_RS0224640 and ACECE_RS0224075. MetaNetX MNXR69067.
- 1-hexadecanoyl-sn-glycerol 3-phosphate + Palmitoyl-ACP (n-C16:0ACP) → acyl carrier protein + 1,2-dihexadecanoyl-sn-glycerol 3-phosphate in the cytosol. 1-hexadecanoyl-sn-glycerol 3-phosphate O-acyltransferase (n-C16:0) (EC 2.3.1.51), encoded by ACECE_RS0219100. MetaNetX MNXR81583.
- 1-hexadecanoyl-sn-glycerol 3-phosphate + H2O → Glycerol 3-phosphate + H+ + Hexadecanoate (n-C16:0) in the cytosol. Lysophospholipase L1 (2-acylglycerophosphotidate, n-C16:0) (EC 3.1.1.5), encoded by ACECE_RS0217120. MetaNetX MNXR69334.
- Glycerol 3-phosphate + cis-hexadec-9-enoyl-[acyl-carrier protein] (n-C16:1) → 1-hexadec-9-enoyl-sn-glycerol 3-phosphate + acyl carrier protein in the cytosol. glycerol-3-phosphate acyltransferase (C16:1) (EC 2.3.1.15), encoded by ACECE_RS0224640 and ACECE_RS0224075. MetaNetX MNXR82925.
- 1-hexadec-9-enoyl-sn-glycerol 3-phosphate + cis-hexadec-9-enoyl-[acyl-carrier protein] (n-C16:1) → acyl carrier protein + 1,2-dihexadec-9-enoyl-sn-glycerol 3-phosphate in the cytosol. 1-hexadec-7-enoyl-sn-glycerol 3-phosphate O-acyltransferase (n-C16:1) (EC 2.3.1.51), encoded by ACECE_RS0219100. MetaNetX MNXR81585.
- 1-hexadec-9-enoyl-sn-glycerol 3-phosphate + H2O → Glycerol 3-phosphate + H+ + Hexadecenoate (n-C16:1) in the cytosol. Lysophospholipase L1 (2-acylglycerophosphotidate, n-C16:1) (EC 3.1.1.5), encoded by ACECE_RS0217120. MetaNetX MNXR80380.
- Glycerol 3-phosphate + Octadecanoyl-ACP (n-C18:0ACP) → 1-octadecanoyl-sn-glycerol 3-phosphate + acyl carrier protein in the cytosol. glycerol-3-phosphate acyltransferase (C18:0) (EC 2.3.1.15), encoded by ACECE_RS0224640 and ACECE_RS0224075. MetaNetX MNXR82926.
- 1-octadecanoyl-sn-glycerol 3-phosphate + Octadecanoyl-ACP (n-C18:0ACP) → acyl carrier protein + 1,2-dioctadecanoyl-sn-glycerol 3-phosphate in the cytosol. 1-octadecanoyl-sn-glycerol 3-phosphate O-acyltransferase (n-C18:0) (EC 2.3.1.51), encoded by ACECE_RS0219100. MetaNetX MNXR81586.
- 1-octadecanoyl-sn-glycerol 3-phosphate + H2O → Glycerol 3-phosphate + H+ + octadecanoate (n-C18:0) in the cytosol. Lysophospholipase L1 (2-acylglycerophosphotidate, n-C18:0) (EC 3.1.1.5), encoded by ACECE_RS0217120. MetaNetX MNXR69336.
- Glycerol 3-phosphate + cis-octadec-11-enoyl-[acyl-carrier protein] (n-C18:1) → 1-octadec-11-enoyl-sn-glycerol 3-phosphate + acyl carrier protein in the cytosol. glycerol-3-phosphate acyltransferase (C18:1) (EC 2.3.1.15), encoded by ACECE_RS0224640 and ACECE_RS0224075. MetaNetX MNXR82928.
- 1-octadec-11-enoyl-sn-glycerol 3-phosphate + cis-octadec-11-enoyl-[acyl-carrier protein] (n-C18:1) → acyl carrier protein + 1,2-dioctadec-11-enoyl-sn-glycerol 3-phosphate in the cytosol. 1-octadec-7-enoyl-sn-glycerol 3-phosphate O-acyltransferase (n-C18:1) (EC 2.3.1.51), encoded by ACECE_RS0219100. MetaNetX MNXR81588.
- 1-octadec-11-enoyl-sn-glycerol 3-phosphate + H2O → Glycerol 3-phosphate + H+ + octadecenoate (n-C18:1) in the cytosol. Lysophospholipase L1 (2-acylglycerophosphotidate, n-C18:1) (EC 3.1.1.5), encoded by ACECE_RS0217120. MetaNetX MNXR69337.
- CTP + Glycerol 3-phosphate + H+ → CDPglycerol + Diphosphate in the cytosol. glycerol-3-phosphate cytidylyltransferase (EC 2.7.7.39), no gene assigned. MetaNetX MNXR99874.
- Glycerol 3-phosphate + NAD+ ⇌ Dihydroxyacetone phosphate + H+ + NADH in the cytosol. Glycerol-3-Phosphate Dehydrogenase (NAD) (EC 1.1.1.94), encoded by ACECE_RS0224635. MetaNetX MNXR2438.
- Dihydroxyacetone phosphate + H2O → glycerone + phosphate in the cytosol. Alkaline Phosphatase (EC 3.1.3.1), encoded by ACECE_RS0223385. MetaNetX MNXR662.
- Glycerol 3-phosphate + NADP+ → Dihydroxyacetone phosphate + H+ + NADPH in the cytosol. glycerol-3-phosphate dehydrogenase (NADP) (EC 1.1.1.94), encoded by ACECE_RS0224635. Rhea 11099; KEGG R00844; MetaNetX MNXR99877.
- 1,2-Dianteisoheptadecanoyl-sn-glycerol + ATP → ADP + H+ + 1,2-dianteisoheptadecanoyl-sn-glycerol 3-phosphate (14-methyl-hexadecanoyl, anteiso-C17) in the cytosol. anteisoheptadecanoyl-Diacylglycerol kinase (EC 2.7.1.107), encoded by ACECE_RS0203215. MetaNetX MNXR28711.
- 1,2-Dianteisopentadecanoyl-sn-glycerol + ATP → ADP + H+ + 1,2-dianteisopentadecanoyl-sn-glycerol 3-phosphate (12-methyl-tetradecanoyl, anteiso-C15) in the cytosol. anteisopentadecanoyl-Diacylglycerol kinase (EC 2.7.1.107), encoded by ACECE_RS0203215. MetaNetX MNXR28714.
- 1,2-Diisoheptadecanoyl-sn-glycerol + ATP → ADP + H+ + 1,2-diisoheptadecanoyl-sn-glycerol 3-phosphate (15-methyl-hexadecanoyl, iso-C17) in the cytosol. isoheptadecanoyl-Diacylglycerol kinase (EC 2.7.1.107), encoded by ACECE_RS0203215. MetaNetX MNXR28710.
- 1,2-Diisohexadecanoyl-sn-glycerol + ATP → ADP + H+ + 1,2-diisohexadecanoyl-sn-glycerol 3-phosphate (14-methyl-pentadecanoyl, iso-C16) in the cytosol. isohexadecanoyl-Diacylglycerol kinase (EC 2.7.1.107), encoded by ACECE_RS0203215. MetaNetX MNXR28715.
- 1,2-Diisopentadecanoyl-sn-glycerol + ATP → ADP + H+ + 1,2-diisopentadecanoyl-sn-glycerol 3-phosphate (13-methyl-tetradecanoyl, iso-C15) in the cytosol. isopentadecanoyl-Diacylglycerol kinase (EC 2.7.1.107), encoded by ACECE_RS0203215. MetaNetX MNXR28713.
- 1,2-Diisotetradecanoyl-sn-glycerol + ATP → ADP + H+ + 1,2-diisotetradecanoyl-sn-glycerol 3-phosphate (12-methyl-tridecanoyl, iso-C14) in the cytosol. isotetradecanoyl-Diacylglycerol kinase (EC 2.7.1.107), encoded by ACECE_RS0203215. MetaNetX MNXR28712.
- 1-Acyl-sn-glycero-3-phosphoethanolamine (n-C12:0) + H2O → laurate + sn-Glycero-3-phosphoethanolamine + H+ in the cytosol. Lysophospholipase L1 (2-acylglycerophosphoethanolamine, n-C12:0) (EC 3.1.1.5), encoded by ACECE_RS0217120. MetaNetX MNXR94194.
- sn-Glycero-3-phosphoethanolamine + H2O → Ethanolamine + Glycerol 3-phosphate + H+ in the cytosol. Glycerophosphodiester phosphodiesterase (Glycerophosphoethanolamine) (EC 3.1.4.46), encoded by ACECE_RS0213175 or ACECE_RS0216250. MetaNetX MNXR2803.
- 1-Acyl-sn-glycero-3-phosphoethanolamine (n-C14:0) + H2O → sn-Glycero-3-phosphoethanolamine + H+ + tetradecanoate (n-C14:0) in the cytosol. Lysophospholipase L1 (2-acylglycerophosphoethanolamine, n-C14:0) (EC 3.1.1.5), encoded by ACECE_RS0217120. MetaNetX MNXR3277.
- 1-Acyl-sn-glycero-3-phosphoethanolamine (n-C14:1) + H2O → sn-Glycero-3-phosphoethanolamine + H+ + tetradecenoate (n-C14:1) in the cytosol. Lysophospholipase L1 (2-acylglycerophosphoethanolamine, n-C14:1) (EC 3.1.1.5), encoded by ACECE_RS0217120. MetaNetX MNXR94195.
- 1-Acyl-sn-glycero-3-phosphoethanolamine (n-C16:0) + H2O → sn-Glycero-3-phosphoethanolamine + H+ + Hexadecanoate (n-C16:0) in the cytosol. Lysophospholipase L1 (2-acylglycerophosphoethanolamine, n-C16:0) (EC 3.1.1.5), encoded by ACECE_RS0217120. MetaNetX MNXR3279.
- 1-Acyl-sn-glycero-3-phosphoethanolamine (n-C16:1) + H2O → sn-Glycero-3-phosphoethanolamine + H+ + Hexadecenoate (n-C16:1) in the cytosol. Lysophospholipase L1 (2-acylglycerophosphoethanolamine, n-C16:1) (EC 3.1.1.5), encoded by ACECE_RS0217120. MetaNetX MNXR94196.
- 1-Acyl-sn-glycero-3-phosphoethanolamine (n-C18:0) + H2O → sn-Glycero-3-phosphoethanolamine + H+ + octadecanoate (n-C18:0) in the cytosol. Lysophospholipase L1 (2-acylglycerophosphoethanolamine, n-C18:0) (EC 3.1.1.5), encoded by ACECE_RS0217120. MetaNetX MNXR80382.
- 1-Acyl-sn-glycero-3-phosphoethanolamine (n-C18:1) + H2O → sn-Glycero-3-phosphoethanolamine + H+ + octadecenoate (n-C18:1) in the cytosol. Lysophospholipase L1 (2-acylglycerophosphoethanolamine, n-C18:1) (EC 3.1.1.5), encoded by ACECE_RS0217120. MetaNetX MNXR80383.
- 1-Acyl-sn-glycero-3-phosphoglycerol (n-C12:0) + H2O → laurate + Glycerophosphoglycerol + H+ in the cytosol. Lysophospholipase L1 (2-acylglycerophosphoglycerol, n-C12:0) (EC 3.1.1.5), encoded by ACECE_RS0217120. MetaNetX MNXR94197.
- Glycerophosphoglycerol + H2O → Glycerol 3-phosphate + Glycerol + H+ in the cytosol. Glycerophosphodiester phosphodiesterase (Glycerophosphoglycerol) (EC 3.1.4.46), encoded by ACECE_RS0213175 or ACECE_RS0216250. MetaNetX MNXR69183.
- 1-Acyl-sn-glycero-3-phosphoglycerol (n-C14:0) + H2O → Glycerophosphoglycerol + H+ + tetradecanoate (n-C14:0) in the cytosol. Lysophospholipase L1 (2-acylglycerophosphoglycerol, n-C14:0) (EC 3.1.1.5), encoded by ACECE_RS0217120. MetaNetX MNXR94198.
- 1-Acyl-sn-glycero-3-phosphoglycerol (n-C14:1) + H2O → Glycerophosphoglycerol + H+ + tetradecenoate (n-C14:1) in the cytosol. Lysophospholipase L1 (2-acylglycerophosphoglycerol, n-C14:1) (EC 3.1.1.5), encoded by ACECE_RS0217120. MetaNetX MNXR94199.
- 1-Acyl-sn-glycero-3-phosphoglycerol (n-C16:0) + H2O → Glycerophosphoglycerol + H+ + Hexadecanoate (n-C16:0) in the cytosol. Lysophospholipase L1 (2-acylglycerophosphoglycerol, n-C16:0) (EC 3.1.1.5), encoded by ACECE_RS0217120. MetaNetX MNXR94200.
- 1-Acyl-sn-glycero-3-phosphoglycerol (n-C16:1) + H2O → Glycerophosphoglycerol + H+ + Hexadecenoate (n-C16:1) in the cytosol. Lysophospholipase L1 (2-acylglycerophosphoglycerol, n-C16:1) (EC 3.1.1.5), encoded by ACECE_RS0217120. MetaNetX MNXR94201.
- 1-Acyl-sn-glycero-3-phosphoglycerol (n-C18:0) + H2O → Glycerophosphoglycerol + H+ + octadecanoate (n-C18:0) in the cytosol. Lysophospholipase L1 (2-acylglycerophosphoglycerol, n-C18:0) (EC 3.1.1.5), encoded by ACECE_RS0217120. MetaNetX MNXR94202.
- 1-Acyl-sn-glycero-3-phosphoglycerol (n-C18:1) + H2O → Glycerophosphoglycerol + H+ + octadecenoate (n-C18:1) in the cytosol. Lysophospholipase L1 (2-acylglycerophosphoglycerol, n-C18:1) (EC 3.1.1.5), encoded by ACECE_RS0217120. MetaNetX MNXR69346.
- 2-dodecanoyl-sn-glycerol 3-phosphate + H2O → laurate + Glycerol 3-phosphate + 2 H+ in the cytosol. Lysophospholipase L2 (2-acylglycerophosphotidate, n-C12:0) (EC 3.1.1.5), encoded by ACECE_RS0217120. MetaNetX MNXR69347.
- 2-tetradecanoyl-sn-glycerol 3-phosphate + H2O → Glycerol 3-phosphate + 2 H+ + tetradecanoate (n-C14:0) in the cytosol. Lysophospholipase L2 (2-acylglycerophosphotidate, n-C14:0) (EC 3.1.1.5), encoded by ACECE_RS0217120. MetaNetX MNXR69348.
- 2-tetradec-7-enoyl-sn-glycerol 3-phosphate + H2O → Glycerol 3-phosphate + 2 H+ + tetradecenoate (n-C14:1) in the cytosol. Lysophospholipase L2 (2-acylglycerophosphotidate, n-C14:1) (EC 3.1.1.5), encoded by ACECE_RS0217120. MetaNetX MNXR69349.
- 2-hexadecanoyl-sn-glycerol 3-phosphate + H2O → Glycerol 3-phosphate + 2 H+ + Hexadecanoate (n-C16:0) in the cytosol. Lysophospholipase L2 (2-acylglycerophosphotidate, n-C16:0) (EC 3.1.1.5), encoded by ACECE_RS0217120. MetaNetX MNXR83224.
- 2-hexadec-9-enoyl-sn-glycerol 3-phosphate + H2O → Glycerol 3-phosphate + 2 H+ + Hexadecenoate (n-C16:1) in the cytosol. Lysophospholipase L2 (2-acylglycerophosphotidate, n-C16:1) (EC 3.1.1.5), encoded by ACECE_RS0217120. MetaNetX MNXR80385.
- 2-octadecanoyl-sn-glycerol 3-phosphate + H2O → Glycerol 3-phosphate + 2 H+ + octadecanoate (n-C18:0) in the cytosol. Lysophospholipase L2 (2-acylglycerophosphotidate, n-C18:0) (EC 3.1.1.5), encoded by ACECE_RS0217120. MetaNetX MNXR83225.
- 2-octadec-11-enoyl-sn-glycerol 3-phosphate + H2O → Glycerol 3-phosphate + 2 H+ + octadecenoate (n-C18:1) in the cytosol. Lysophospholipase L2 (2-acylglycerophosphotidate, n-C18:1) (EC 3.1.1.5), encoded by ACECE_RS0217120. MetaNetX MNXR69352.
- 2-Acyl-sn-glycero-3-phosphoethanolamine (n-C12:0) + H2O → laurate + sn-Glycero-3-phosphoethanolamine + H+ in the cytosol. Lysophospholipase L2 (2-acylglycerophosphoethanolamine, n-C12:0) (EC 3.1.1.5), encoded by ACECE_RS0217120. MetaNetX MNXR94217.
- 2-Acyl-sn-glycero-3-phosphoethanolamine (n-C14:0) + H2O → sn-Glycero-3-phosphoethanolamine + H+ + tetradecanoate (n-C14:0) in the cytosol. Lysophospholipase L2 (2-acylglycerophosphoethanolamine, n-C14:0) (EC 3.1.1.5), encoded by ACECE_RS0217120. MetaNetX MNXR3312.
- 2-Acyl-sn-glycero-3-phosphoethanolamine (n-C14:1) + H2O → sn-Glycero-3-phosphoethanolamine + H+ + tetradecenoate (n-C14:1) in the cytosol. Lysophospholipase L2 (2-acylglycerophosphoethanolamine, n-C14:1) (EC 3.1.1.5), encoded by ACECE_RS0217120. MetaNetX MNXR94218.
- 2-Acyl-sn-glycero-3-phosphoethanolamine (n-C16:0) + H2O → sn-Glycero-3-phosphoethanolamine + H+ + Hexadecanoate (n-C16:0) in the cytosol. Lysophospholipase L2 (2-acylglycerophosphoethanolamine, n-C16:0) (EC 3.1.1.5), encoded by ACECE_RS0217120. MetaNetX MNXR69370.
- 2-Acyl-sn-glycero-3-phosphoethanolamine (n-C16:1) + H2O → sn-Glycero-3-phosphoethanolamine + H+ + Hexadecenoate (n-C16:1) in the cytosol. Lysophospholipase L2 (2-acylglycerophosphoethanolamine, n-C16:1) (EC 3.1.1.5), encoded by ACECE_RS0217120. MetaNetX MNXR94219.
- 2-Acyl-sn-glycero-3-phosphoethanolamine (n-C18:0) + H2O → sn-Glycero-3-phosphoethanolamine + H+ + octadecanoate (n-C18:0) in the cytosol. Lysophospholipase L2 (2-acylglycerophosphoethanolamine, n-C18:0) (EC 3.1.1.5), encoded by ACECE_RS0217120. MetaNetX MNXR69371.
- 2-Acyl-sn-glycero-3-phosphoethanolamine (n-C18:1) + H2O → sn-Glycero-3-phosphoethanolamine + H+ + octadecenoate (n-C18:1) in the cytosol. Lysophospholipase L2 (2-acylglycerophosphoethanolamine, n-C18:1) (EC 3.1.1.5), encoded by ACECE_RS0217120. MetaNetX MNXR94220.
- 2-Acyl-sn-glycero-3-phosphoglycerol (n-C12:0) + H2O → laurate + Glycerophosphoglycerol + H+ in the cytosol. Lysophospholipase L2 (2-acylglycerophosphoglycerol, n-C12:0) (EC 3.1.1.5), encoded by ACECE_RS0217120. MetaNetX MNXR94221.
- 2-Acyl-sn-glycero-3-phosphoglycerol (n-C14:0) + H2O → Glycerophosphoglycerol + H+ + tetradecanoate (n-C14:0) in the cytosol. Lysophospholipase L2 (2-acylglycerophosphoglycerol, n-C14:0) (EC 3.1.1.5), encoded by ACECE_RS0217120. MetaNetX MNXR94222.
- 2-Acyl-sn-glycero-3-phosphoglycerol (n-C14:1) + H2O → Glycerophosphoglycerol + H+ + tetradecenoate (n-C14:1) in the cytosol. Lysophospholipase L2 (2-acylglycerophosphoglycerol, n-C14:1) (EC 3.1.1.5), encoded by ACECE_RS0217120. MetaNetX MNXR94223.
- 2-Acyl-sn-glycero-3-phosphoglycerol (n-C16:0) + H2O → Glycerophosphoglycerol + H+ + Hexadecanoate (n-C16:0) in the cytosol. Lysophospholipase L2 (2-acylglycerophosphoglycerol, n-C16:0) (EC 3.1.1.5), encoded by ACECE_RS0217120. MetaNetX MNXR94224.
- 2-Acyl-sn-glycero-3-phosphoglycerol (n-C16:1) + H2O → Glycerophosphoglycerol + H+ + Hexadecenoate (n-C16:1) in the cytosol. Lysophospholipase L2 (2-acylglycerophosphoglycerol, n-C16:1) (EC 3.1.1.5), encoded by ACECE_RS0217120. MetaNetX MNXR94225.
- 2-Acyl-sn-glycero-3-phosphoglycerol (n-C18:0) + H2O → Glycerophosphoglycerol + H+ + octadecanoate (n-C18:0) in the cytosol. Lysophospholipase L2 (2-acylglycerophosphoglycerol, n-C18:0) (EC 3.1.1.5), encoded by ACECE_RS0217120. MetaNetX MNXR94226.
- 2-Acyl-sn-glycero-3-phosphoglycerol (n-C18:1) + H2O → Glycerophosphoglycerol + H+ + octadecenoate (n-C18:1) in the cytosol. Lysophospholipase L2 (2-acylglycerophosphoglycerol, n-C18:1) (EC 3.1.1.5), encoded by ACECE_RS0217120. MetaNetX MNXR94227.

Subsystem: Glycerophospholipid metabolism